Organism: Thermoplasmatales archaeon B DKE, genome GCA_016806715.1 (Thermoplasmatota); 2 of 3 orthologous groups of one pathway present.

- LipA, Lipoate synthase (COG0320; EC 2.8.1.8): Thermo_00896 (QRF75397.1, 289 aa)
  [[Fe-S] cluster scaffold protein carrying a second [4Fe-4S](2+) cluster] + N(6)-octanoyl-L-lysyl-[protein] + 2 oxidized [2Fe-2S]-[ferredoxin] + 2 S-adenosyl-L-methionine + 4 H(+) = [[Fe-S] cluster scaffold protein] + N(6)-[(R)-dihydrolipoyl]-L-lysyl-[protein] + 4 Fe(3+) + 2 hydrogen sulfide + 2 5'-deoxyadenosine + 2 L-methionine + 2 reduced [2Fe-2S]-[ferredoxin]
- LipB, Lipoate-protein ligase B (COG0321; EC 2.3.1.181): Thermo_00891 (QRF75392.1, 221 aa), Thermo_01790 (QRF76273.1, 224 aa)
  octanoyl-[ACP] + L-lysyl-[protein] = N(6)-octanoyl-L-lysyl-[protein] + holo-[ACP] + H(+)
Not found in this genome: LplA (COG0095)

Pathway or system: Lipoate biosynthesis.
